# Homologous recombination - Xiphophorus couchianus (Monterrey platyfish)
KEGG pathway xco03440
Organism: Xiphophorus couchianus (Monterrey platyfish) (Eukaryotes > Animals > Fishes > other Teleostei)
Derived from the reference map by orthology, which does not show that the pathway is active here.
Class: Genetic Information Processing > Replication and repair

Homologous recombination (HR) is essential for the accurate repair of DNA double-strand breaks (DSBs), potentially lethal lesions. HR takes place in the late S-G2 phase of the cell cycle and involves the generation of a single-stranded region of DNA, followed by strand invasion, formation of a Holliday junction, DNA synthesis using the intact strand as a template, branch migration and resolution. It is investigated that RecA/Rad51 family proteins play a central role. The breast cancer susceptibility protein Brca2 and the RecQ helicase BLM (Bloom syndrome mutated) are tumor suppressors that maintain genome integrity, at least in part, through HR.

## Interactions and regulation (reference wiring, genes placed by orthology)
  Key: -> activation, -| inhibition, => induced expression, =| repressed expression, --- binding, -+- dissociation, ..> indirect effect, -/- lost interaction, ... state change.
  atm phosphorylates brca1
  brca1 --- brip1; bard1; rbbp8; palb2; abraxas1
  brca1 is linked to brca2 (relation type not given)
  rbbp8 --- mre11a
  brip1 --- topbp1
  palb2 --- brca2
  rad50 --- mre11a; rbbp8
  rad50 is linked to nbn (relation type not given)
  babam1 --- babam2; 114149658 [BRCC3]/114155338 [BRCC3]; abraxas1
  babam1 is linked to uimc1 (relation type not given)
  sycp3 -| brca2

## Genes
  brip1 (114133435): Fanconi anemia group J protein isoform X1 [K15362; EC 5.6.2.3]
  rpa1 (114133454): replication protein [K07466]
  babam2 (114134541): BRISC and BRCA1-A complex member 2 isoform X1 [K12173]
  rbbp8 (114136741): DNA endonuclease RBBP8 isoform X1 [K20773; EC 3.1.-.-]
  xrcc2 (114136768): DNA repair protein XRCC2 isoform X1 [K10879]
  topbp1 (114137102): DNA topoisomerase 2-binding protein 1 isoform X1 [K10728]
  rpa2 (114139588): replication protein [K10739]
  rad51c (114140480): DNA repair protein RAD51 homolog 3 [K10870]
  nbn (114142137): nibrin [K10867]
  rad54b (114142313): DNA repair and recombination protein RAD54B isoform X1 [K10877; EC 5.6.2.-]
  palb2 (114143898): partner and localizer of BRCA2 [K10897]
  pold4 (114144947): DNA polymerase delta subunit 4 [K03505]
  pold3 (114147227): DNA polymerase delta subunit 3 isoform X1 [K03504]
  bard1 (114148948): BRCA1-associated RING domain protein 1 [K10683]
  114149658: lys-63-specific deubiquitinase BRCC36 [K11864; EC 3.4.19.-]
  abraxas1 (114150162): BRCA1-A complex subunit Abraxas 1 isoform X1 [K20774]
  rad54l (114150382): DNA repair and recombination protein RAD54-like [K10875; EC 5.6.2.-]
  sycp3 (114150946): synaptonemal complex protein 3 [K19528]
  babam1 (114151581): BRISC and BRCA1-A complex member 1 [K20776]
  eme1 (114151909): crossover junction endonuclease EME1 isoform X1 [K10882; EC 3.1.22.-]
  brca1 (114151962): breast cancer type 1 susceptibility protein isoform X1 [K10605; EC 2.3.2.27]
  rad51d (114152541): DNA repair protein RAD51 homolog 4 [K10871]
  uimc1 (114152595): BRCA1-A complex subunit RAP80 isoform X1 [K20775]
  rad50 (114153478): DNA repair protein RAD50 [K10866; EC 3.6.-.-]
  114153522: replication protein [K07466]
  pold2 (114154082): DNA polymerase delta subunit 2 [K02328]
  top3b (114154862): DNA topoisomerase 3-beta-1 [K03165; EC 5.6.2.1]
  114155338: LOW QUALITY PROTEIN: lys-63-specific deubiquitinase BRCC36-like [K11864; EC 3.4.19.-]
  114155489: replication protein [K10739]
  rpa3 (114155653): replication protein [K10740]
  mus81 (114157995): crossover junction endonuclease MUS81 [K08991; EC 3.1.22.-]
  rad51 (114158462): DNA repair protein RAD51 homolog 1 [K04482]
  xrcc3 (114158972): DNA repair protein XRCC3 isoform X1 [K10880]
  rad52 (114159083): DNA repair protein RAD52 homolog isoform X1 [K10873]
  top3a (114160058): DNA topoisomerase 3-alpha [K03165; EC 5.6.2.1]
  pold1 (114160466): DNA polymerase delta catalytic subunit [K02327; EC 2.7.7.7]
  ssbp1 (114160943): single-stranded DNA-binding protein, mitochondrial [K03111]
  blm (114161024): Bloom syndrome protein isoform X1 [K10901; EC 5.6.2.4]
  brca2 (114161835): breast cancer type 2 susceptibility protein isoform X1 [K08775]
  mre11a (114161901): double-strand break repair protein MRE11 isoform X1 [K10865]
  atm (114161922): serine-protein kinase ATM [K04728; EC 2.7.11.1]
